Phenylacetate degradation in Slackia faecicanis

Class: Aromatic compound metabolism. Proteins placed by automatic annotation (unreviewed entries).

Member: phenylacetate--CoA ligase (EC 6.2.1.30). Genes: DMP07_01010 (A0A3N0AH81), DMP07_01045 (A0A3N0AIX5)
  2-phenylacetate + ATP + CoA = phenylacetyl-CoA + AMP + diphosphate [RHEA:20956]
